# Protein modification > phosphorylation > protein serine/threonine phosphatase superfamily > PPP Fe-Zn-dependent phosphatase families > Shewanella-like phosphatase (SLP)

Organism: Ananas comosus
Source: MapMan bin assignment (PLAZA 5.0)

Genes assigned to this bin (3):
- Aco012497
- Aco028021
- LOC109723588 (shewanella-like protein phosphatase 2)

Identifier: 18.4.25.1.8
Parent bin: Protein modification > phosphorylation > protein serine/threonine phosphatase superfamily > PPP Fe-Zn-dependent phosphatase families
